EMBL GEMs Streptococcus pantholopis TA 26: Transport, Outer Membrane
Organism: Streptococcus pantholopis TA 26
6 reactions and 1 gene.
The model file names no subsystems; reactions are grouped by the subsystem or pathway that their identifiers have in BiGG, VMH, KEGG or MetaCyc, so a group may be only a fragment of its pathway.

1. 4-hydroxybenzaldehyde transport via diffusion (extracellular to periplasm)
   4-Hydroxybenzaldehyde [extracellular space] <-> 4-Hydroxybenzaldehyde [periplasm]

2. Benzaldehyde transport via diffusion (Extra-organism to periplasm)
   Benzaldehyde [periplasm] <-> Benzaldehyde [extracellular space]

3. Fe(III)hydroxamine transport via ton system (extracellular)
   Fe(III)hydroxamate [extracellular space] + H+ [periplasm] -> H+ [cytosol] + Fe(III)hydroxamate [periplasm]

4. Ferrioxamine E fe transport via diffusion extracellular to periplasm
   Ferrioxamine-E-fe [extracellular space] <-> Ferrioxamine-E-fe [periplasm]

5. 4-hydroxyphenylacetate transport via diffusion (extracellular to periplasm)
   4-Hydroxyphenylacetate [extracellular space] <-> 4-Hydroxyphenylacetate [periplasm]
   Genes: WP_067059968.1

6. Uridine transport via diffusion (extracellular to periplasm)
   Uridine [extracellular space] <-> Uridine [periplasm]